Gut microbiome atlas model msp_1294: Aminoacyl-tRNA biosynthesis
Organism: unclassified Veillonella (metagenomic species pangenome msp_1294)
17 reactions.
The model file names no subsystems; reactions are grouped by the subsystem or pathway that their identifiers have in BiGG, VMH, KEGG or MetaCyc, so a group may be only a fragment of its pathway.

- ATP + H+ + L-Tyrosine + tRNA(Tyr) → PPi + AMP + L-Tyrosyl-tRNA(Tyr) in the cytosol. L-Tyrosine:tRNA(Tyr) ligase (AMP-forming) (EC 6.1.1.1), no gene assigned.
- ATP + L-Alanine + H+ + tRNA(Ala) → PPi + AMP + L-Alanyl-tRNA in the cytosol. L-Alanine:tRNA(Ala) ligase (AMP-forming) (EC 6.1.1.7), no gene assigned.
- ATP + L-Arginine + H+ + tRNA(Arg) → PPi + AMP + L-Arginyl-tRNA in the cytosol. L-Arginine:tRNA(Arg) ligase (AMP-forming) (EC 6.1.1.19), no gene assigned.
- ATP + H+ + L-Cysteine + tRNA(Cys) → PPi + AMP + L-Cysteinyl-tRNA(Cys) in the cytosol. L-Cysteine:tRNA(Cys) ligase (AMP-forming) (EC 6.1.1.16), no gene assigned.
- ATP + L-Glutamine + H+ + tRNA(Gln) → PPi + AMP + Gln-tRNA(Gln) in the cytosol. L-Glutamine:tRNA(Gln) ligase (AMP-forming) (EC 6.1.1.18), no gene assigned.
- ATP + Glycine + H+ + tRNA(Gly) → PPi + AMP + Glycyl-tRNA(Gly) in the cytosol. Glycine:tRNA(Gly) ligase (AMP-forming) (EC 6.1.1.14), no gene assigned.
- ATP + H+ + L-Histidine + tRNA(His) → PPi + AMP + L-Histidyl-tRNA(His) in the cytosol. L-Histidine:tRNA(His) ligase (AMP-forming) (EC 6.1.1.21), no gene assigned.
- ATP + H+ + L-Isoleucine + tRNA(Ile) → PPi + AMP + L-Isoleucyl-tRNA(Ile) in the cytosol. L-Isoleucine:tRNA(Ile) ligase (AMP-forming) (EC 6.1.1.5), no gene assigned.
- ATP + H+ + L-Leucine + tRNA(Leu) → PPi + AMP + L-Leucyl-tRNA in the cytosol. L-Leucine:tRNA(Leu) ligase (AMP-forming) (EC 6.1.1.4), no gene assigned.
- ATP + L-Methionine + H+ + tRNA(Met) → PPi + AMP + L-Methionyl-tRNA in the cytosol. L-Methionine:tRNAMet ligase (AMP-forming) (EC 6.1.1.10), no gene assigned.
- ATP + L-Phenylalanine + H+ + tRNA(Phe) → PPi + AMP + L-Phenylalanyl-tRNA(Phe) in the cytosol. L-Phenylalanine:tRNA(Ala) ligase (AMP-forming) (EC 6.1.1.20), no gene assigned.
- ATP + H+ + L-Proline + tRNA(Pro) → PPi + AMP + L-Prolyl-tRNA(Pro) in the cytosol. L-Proline:tRNA(Pro) ligase (AMP-forming) (EC 6.1.1.15), no gene assigned.
- ATP + L-Serine + tRNA(Ser) → PPi + AMP + L-Seryl-tRNA(Ser) in the cytosol. L-Serine:tRNA(Ser) ligase (AMP-forming) (EC 6.1.1.11), no gene assigned.
- ATP + L-Threonine + tRNA(Thr) → PPi + AMP + L-Threonyl-tRNA(Thr) in the cytosol. L-Threonine:tRNA(Thr) ligase (AMP-forming) (EC 6.1.1.3), no gene assigned.
- ATP + L-Tryptophan + H+ + tRNA(Trp) → PPi + AMP + L-Tryptophanyl-tRNA(Trp) in the cytosol. L-Tryptophan -tRNA(Trp) ligase (AMP-forming) (EC 6.1.1.2), no gene assigned.
- ATP + H+ + L-Valine + tRNA(Val) → PPi + AMP + L-Valyl-tRNA(Val) in the cytosol. L-Valine:tRNAVal ligase (AMP-forming) (EC 6.1.1.9), no gene assigned.
- ATP + L-Aspartate + H+ + tRNA(Asp) → PPi + AMP + L-Aspartyl-tRNA(Asp) in the cytosol. L-Aspartate:tRNA(Asp) ligase (AMP-forming) (EC 6.1.1.12, 6.1.1.23), no gene assigned.